UMP biosynthesis via de novo pathway in Planobispora longispora

Class: Pyrimidine metabolism. Proteins placed by automatic annotation (unreviewed entries).

Sub-pathway: (S)-dihydroorotate from bicarbonate
Step 1 of 3: carbamoyl-phosphate synthase (glutamine-hydrolyzing) (EC 6.3.5.5); glutaminase (EC 3.5.1.2). Genes: carA (Plo01_06530, A0A8J3W2D1)
  hydrogencarbonate + L-glutamine + 2 ATP + H2O = carbamoyl phosphate + L-glutamate + 2 ADP + phosphate + 2 H(+) [RHEA:18633]
  L-glutamine + H2O = L-glutamate + NH4(+) [RHEA:15889]
Step 1 of 3: carbamoyl-phosphate synthase (glutamine-hydrolyzing) (EC 6.3.5.5); carbamoyl-phosphate synthase (ammonia) (EC 6.3.4.16). Genes: carB (Plo01_06520, A0A8J3W3E5)
  hydrogencarbonate + L-glutamine + 2 ATP + H2O = carbamoyl phosphate + L-glutamate + 2 ADP + phosphate + 2 H(+) [RHEA:18633]
  hydrogencarbonate + NH4(+) + 2 ATP = carbamoyl phosphate + 2 ADP + phosphate + 2 H(+) [RHEA:18029]
Step 2 of 3: aspartate carbamoyltransferase (EC 2.1.3.2). Genes: pyrB (Plo01_06550, A0A8J3RHA3)
  carbamoyl phosphate + L-aspartate = N-carbamoyl-L-aspartate + phosphate + H(+) [RHEA:20013]

Sub-pathway: orotate from (S)-dihydroorotate (quinone route)
Step 1 of 1: dihydroorotate dehydrogenase (quinone) (EC 1.3.5.2). Genes: pyrD_2 (Plo01_54130, A0A8J3RSV6)
  (S)-dihydroorotate + a quinone = orotate + a quinol [RHEA:30187]

Sub-pathway: UMP from orotate
Step 1 of 2: orotate phosphoribosyltransferase (EC 2.4.2.10). Genes: pyrE (Plo01_14500, A0A8J3RIX5)
  orotidine 5'-phosphate + diphosphate = orotate + 5-phospho-alpha-D-ribose 1-diphosphate [RHEA:10380]
Step 2 of 2: orotidine-5'-phosphate decarboxylase (EC 4.1.1.23). Genes: pyrF (Plo01_06480, A0A8J3RG32)
  orotidine 5'-phosphate + H(+) = UMP + CO2 [RHEA:11596]

Not placed at a step:
Member. Genes: pyrD_1 (Plo01_06490, A0A8J3RGC4)
  (S)-dihydroorotate + A = orotate + AH2 [RHEA:18073]
